Pathway: Fatty acid biosynthesis - Herbaspirillum seropedicae SmR1
KEGG pathway hse00061
Organism: Herbaspirillum seropedicae SmR1 (Prokaryotes > Bacteria > Betaproteobacteria > Herbaspirillum)
The steps and any description are KEGG's general ones. This genome's genes are matched to them by orthology.
Class: Metabolism > Lipid metabolism

Fatty acid biosynthesis, elongation (module M00083, complete in this genome)
(1) Acetyl-[acyl-carrier protein] + Malonyl-[acyl-carrier protein] => Acetoacetyl-[acp]. Acetyl-[acyl-carrier protein] + Malonyl-[acyl-carrier protein] <=> Acetoacetyl-[acp] + CO2 + Acyl-carrier protein (R04355, EC 2.3.1.179, 2.3.1.41). Catalysed by 3-oxoacyl-[acyl-carrier-protein] synthase I: fabF (Hsero_3714); 3-oxoacyl-[acyl-carrier-protein] synthase II: fabF (Hsero_3716), fabF1 (Hsero_1927).
(2) Acetoacetyl-[acp] <=> (3R)-3-Hydroxybutanoyl-[acyl-carrier protein]. (3R)-3-Hydroxybutanoyl-[acyl-carrier protein] + NADP+ <=> Acetoacetyl-[acp] + NADPH + H+ (R04533, EC 1.1.1.100). Catalysed by 3-oxoacyl-[acyl-carrier protein] reductase: fabG (Hsero_3715), fabG (Hsero_2803), phaB (Hsero_3315), fabG (Hsero_1925), tsaC (Hsero_2253), fabG (Hsero_1348), Hsero_3897, fabG (Hsero_3816).
(3) (3R)-3-Hydroxybutanoyl-[acyl-carrier protein] <=> But-2-enoyl-[acyl-carrier protein]. (3R)-3-Hydroxybutanoyl-[acyl-carrier protein] <=> But-2-enoyl-[acyl-carrier protein] + H2O (R04428, EC 4.2.1.59). Catalysed by 3-hydroxyacyl-[acyl-carrier-protein] dehydratase: fabZ (Hsero_2189).
(4) But-2-enoyl-[acyl-carrier protein] <=> Butyryl-[acp]. Butyryl-[acp] + NAD+ <=> But-2-enoyl-[acyl-carrier protein] + NADH + H+ (R04429, EC 1.3.1.9). Catalysed by enoyl-[acyl-carrier protein] reductase I: fabI (Hsero_2406), fabI (Hsero_3424). Alternatively: Butyryl-[acp] + NADP+ <=> But-2-enoyl-[acyl-carrier protein] + NADPH + H+ (R04430, EC 1.3.1.10). Catalysed by enoyl-[acyl-carrier protein] reductase I: fabI.
(5) Butyryl-[acp] + Malonyl-[acyl-carrier protein] => 3-Oxohexanoyl-[acp]. Butyryl-[acp] + Malonyl-[acyl-carrier protein] <=> 3-Oxohexanoyl-[acp] + CO2 + Acyl-carrier protein (R04952, EC 2.3.1.179, 2.3.1.41). Catalysed by 3-oxoacyl-[acyl-carrier-protein] synthase I: fabF; 3-oxoacyl-[acyl-carrier-protein] synthase II: fabF, fabF1.
(6) 3-Oxohexanoyl-[acp] <=> (3R)-3-Hydroxyhexanoyl-[acyl-carrier protein]. (3R)-3-Hydroxyhexanoyl-[acyl-carrier protein] + NADP+ <=> 3-Oxohexanoyl-[acp] + NADPH + H+ (R04953, EC 1.1.1.100). Catalysed by 3-oxoacyl-[acyl-carrier protein] reductase: fabG, phaB, tsaC, Hsero_3897.
(7) (3R)-3-Hydroxyhexanoyl-[acyl-carrier protein] <=> trans-Hex-2-enoyl-[acp]. (3R)-3-Hydroxyhexanoyl-[acyl-carrier protein] <=> trans-Hex-2-enoyl-[acp] + H2O (R04954, EC 4.2.1.59). Catalysed by 3-hydroxyacyl-[acyl-carrier-protein] dehydratase: fabZ.
(8) trans-Hex-2-enoyl-[acp] <=> Hexanoyl-[acp]. Hexanoyl-[acp] + NAD+ <=> trans-Hex-2-enoyl-[acp] + NADH + H+ (R04955, EC 1.3.1.9). Catalysed by enoyl-[acyl-carrier protein] reductase I: fabI. Alternatively: Hexanoyl-[acp] + NADP+ <=> trans-Hex-2-enoyl-[acp] + NADPH + H+ (R04956, EC 1.3.1.10). Catalysed by enoyl-[acyl-carrier protein] reductase I: fabI.
(9) Hexanoyl-[acp] + Malonyl-[acyl-carrier protein] => 3-Oxooctanoyl-[acp]. Hexanoyl-[acp] + Malonyl-[acyl-carrier protein] <=> 3-Oxooctanoyl-[acp] + CO2 + Acyl-carrier protein (R04957, EC 2.3.1.179, 2.3.1.41). Catalysed by 3-oxoacyl-[acyl-carrier-protein] synthase I: fabF; 3-oxoacyl-[acyl-carrier-protein] synthase II: fabF, fabF1.
(10) 3-Oxooctanoyl-[acp] <=> (3R)-3-Hydroxyoctanoyl-[acyl-carrier protein]. (3R)-3-Hydroxyoctanoyl-[acyl-carrier protein] + NADP+ <=> 3-Oxooctanoyl-[acp] + NADPH + H+ (R04536, EC 1.1.1.100). Catalysed by 3-oxoacyl-[acyl-carrier protein] reductase: fabG, phaB, tsaC, Hsero_3897.
(11) (3R)-3-Hydroxyoctanoyl-[acyl-carrier protein] <=> trans-Oct-2-enoyl-[acp]. (3R)-3-Hydroxyoctanoyl-[acyl-carrier protein] <=> trans-Oct-2-enoyl-[acp] + H2O (R04537, EC 4.2.1.59). Catalysed by 3-hydroxyacyl-[acyl-carrier-protein] dehydratase: fabZ.
(12) trans-Oct-2-enoyl-[acp] <=> Octanoyl-[acp]. Octanoyl-[acp] + NAD+ <=> trans-Oct-2-enoyl-[acp] + NADH + H+ (R04958, EC 1.3.1.9). Catalysed by enoyl-[acyl-carrier protein] reductase I: fabI. Alternatively: Octanoyl-[acp] + NADP+ <=> trans-Oct-2-enoyl-[acp] + NADPH + H+ (R04959, EC 1.3.1.10). Catalysed by enoyl-[acyl-carrier protein] reductase I: fabI.
(13) Octanoyl-[acp] + Malonyl-[acyl-carrier protein] => 3-Oxodecanoyl-[acp]. Octanoyl-[acp] + Malonyl-[acyl-carrier protein] <=> 3-Oxodecanoyl-[acp] + CO2 + Acyl-carrier protein (R04960, EC 2.3.1.179, 2.3.1.41). Catalysed by 3-oxoacyl-[acyl-carrier-protein] synthase I: fabF; 3-oxoacyl-[acyl-carrier-protein] synthase II: fabF, fabF1.
(14) 3-Oxodecanoyl-[acp] <=> (3R)-3-Hydroxydecanoyl-[acyl-carrier protein]. (3R)-3-Hydroxydecanoyl-[acyl-carrier protein] + NADP+ <=> 3-Oxodecanoyl-[acp] + NADPH (R04534, EC 1.1.1.100). Catalysed by 3-oxoacyl-[acyl-carrier protein] reductase: fabG, phaB, tsaC, Hsero_3897.
(15) (3R)-3-Hydroxydecanoyl-[acyl-carrier protein] <=> trans-Dec-2-enoyl-[acp]. (3R)-3-Hydroxydecanoyl-[acyl-carrier protein] <=> trans-Dec-2-enoyl-[acp] + H2O (R04535, EC 4.2.1.59). Catalysed by 3-hydroxyacyl-[acyl-carrier-protein] dehydratase: fabZ.
(16) trans-Dec-2-enoyl-[acp] <=> Decanoyl-[acp]. Decanoyl-[acp] + NAD+ <=> trans-Dec-2-enoyl-[acp] + NADH + H+ (R04961, EC 1.3.1.9). Catalysed by enoyl-[acyl-carrier protein] reductase I: fabI. Alternatively: Decanoyl-[acp] + NADP+ <=> trans-Dec-2-enoyl-[acp] + NADPH + H+ (R04962, EC 1.3.1.10). Catalysed by enoyl-[acyl-carrier protein] reductase I: fabI.
(17) Decanoyl-[acp] + Malonyl-[acyl-carrier protein] => 3-Oxododecanoyl-[acp]. Decanoyl-[acp] + Malonyl-[acyl-carrier protein] <=> 3-Oxododecanoyl-[acp] + CO2 + Acyl-carrier protein (R04963, EC 2.3.1.179, 2.3.1.41). Catalysed by 3-oxoacyl-[acyl-carrier-protein] synthase I: fabF; 3-oxoacyl-[acyl-carrier-protein] synthase II: fabF, fabF1.
(18) 3-Oxododecanoyl-[acp] <=> (3R)-3-Hydroxydodecanoyl-[acyl-carrier protein]. (3R)-3-Hydroxydodecanoyl-[acyl-carrier protein] + NADP+ <=> 3-Oxododecanoyl-[acp] + NADPH + H+ (R04964, EC 1.1.1.100). Catalysed by 3-oxoacyl-[acyl-carrier protein] reductase: fabG, phaB, tsaC, Hsero_3897.
(19) (3R)-3-Hydroxydodecanoyl-[acyl-carrier protein] <=> trans-Dodec-2-enoyl-[acp]. (3R)-3-Hydroxydodecanoyl-[acyl-carrier protein] <=> trans-Dodec-2-enoyl-[acp] + H2O (R04965, EC 4.2.1.59). Catalysed by 3-hydroxyacyl-[acyl-carrier-protein] dehydratase: fabZ.
(20) trans-Dodec-2-enoyl-[acp] <=> Dodecanoyl-[acyl-carrier protein]. Dodecanoyl-[acyl-carrier protein] + NAD+ <=> trans-Dodec-2-enoyl-[acp] + NADH + H+ (R04724, EC 1.3.1.9). Catalysed by enoyl-[acyl-carrier protein] reductase I: fabI. Alternatively: Dodecanoyl-[acyl-carrier protein] + NADP+ <=> trans-Dodec-2-enoyl-[acp] + NADPH + H+ (R04725, EC 1.3.1.10). Catalysed by enoyl-[acyl-carrier protein] reductase I: fabI.
(21) Dodecanoyl-[acyl-carrier protein] + Malonyl-[acyl-carrier protein] => 3-Oxotetradecanoyl-[acp]. Dodecanoyl-[acyl-carrier protein] + Malonyl-[acyl-carrier protein] <=> 3-Oxotetradecanoyl-[acp] + CO2 + Acyl-carrier protein (R04726, EC 2.3.1.179, 2.3.1.41). Catalysed by 3-oxoacyl-[acyl-carrier-protein] synthase I: fabF; 3-oxoacyl-[acyl-carrier-protein] synthase II: fabF, fabF1.
(22) 3-Oxotetradecanoyl-[acp] <=> (3R)-3-Hydroxytetradecanoyl-[acyl-carrier protein]. (3R)-3-Hydroxytetradecanoyl-[acyl-carrier protein] + NADP+ <=> 3-Oxotetradecanoyl-[acp] + NADPH + H+ (R04566, EC 1.1.1.100). Catalysed by 3-oxoacyl-[acyl-carrier protein] reductase: fabG, phaB, tsaC, Hsero_3897.
(23) (3R)-3-Hydroxytetradecanoyl-[acyl-carrier protein] <=> trans-Tetradec-2-enoyl-[acp]. (3R)-3-Hydroxytetradecanoyl-[acyl-carrier protein] <=> trans-Tetradec-2-enoyl-[acp] + H2O (R04568, EC 4.2.1.59). Catalysed by 3-hydroxyacyl-[acyl-carrier-protein] dehydratase: fabZ.
(24) trans-Tetradec-2-enoyl-[acp] <=> Tetradecanoyl-[acp]. Tetradecanoyl-[acp] + NAD+ <=> trans-Tetradec-2-enoyl-[acp] + NADH + H+ (R04966, EC 1.3.1.9). Catalysed by enoyl-[acyl-carrier protein] reductase I: fabI. Alternatively: Tetradecanoyl-[acp] + NADP+ <=> trans-Tetradec-2-enoyl-[acp] + NADPH + H+ (R04967, EC 1.3.1.10). Catalysed by enoyl-[acyl-carrier protein] reductase I: fabI.
(25) Tetradecanoyl-[acp] + Malonyl-[acyl-carrier protein] => 3-Oxohexadecanoyl-[acp]. Tetradecanoyl-[acp] + Malonyl-[acyl-carrier protein] <=> 3-Oxohexadecanoyl-[acp] + CO2 + Acyl-carrier protein (R04968, EC 2.3.1.179, 2.3.1.41). Catalysed by 3-oxoacyl-[acyl-carrier-protein] synthase I: fabF; 3-oxoacyl-[acyl-carrier-protein] synthase II: fabF, fabF1.
(26) 3-Oxohexadecanoyl-[acp] <=> (3R)-3-Hydroxypalmitoyl-[acyl-carrier protein]. (3R)-3-Hydroxypalmitoyl-[acyl-carrier protein] + NADP+ <=> 3-Oxohexadecanoyl-[acp] + NADPH + H+ (R04543, EC 1.1.1.100). Catalysed by 3-oxoacyl-[acyl-carrier protein] reductase: fabG, phaB, tsaC, Hsero_3897.
(27) (3R)-3-Hydroxypalmitoyl-[acyl-carrier protein] <=> trans-Hexadec-2-enoyl-[acp]. (3R)-3-Hydroxypalmitoyl-[acyl-carrier protein] <=> trans-Hexadec-2-enoyl-[acp] + H2O (R04544, EC 4.2.1.59). Catalysed by 3-hydroxyacyl-[acyl-carrier-protein] dehydratase: fabZ.
(28) trans-Hexadec-2-enoyl-[acp] <=> Hexadecanoyl-[acp]. Hexadecanoyl-[acp] + NAD+ <=> trans-Hexadec-2-enoyl-[acp] + NADH + H+ (R04969, EC 1.3.1.9). Catalysed by enoyl-[acyl-carrier protein] reductase I: fabI. Alternatively: Hexadecanoyl-[acp] + NADP+ <=> trans-Hexadec-2-enoyl-[acp] + NADPH + H+ (R04970, EC 1.3.1.10). Catalysed by enoyl-[acyl-carrier protein] reductase I: fabI.

Fatty acid biosynthesis, initiation (module M00082, complete in this genome)
(1) Acetyl-CoA <=> Malonyl-CoA. ATP + Acetyl-CoA + HCO3- <=> ADP + Orthophosphate + Malonyl-CoA (R00742, EC 6.4.1.2). Catalysed by acetyl-CoA carboxylase, biotin carboxylase subunit: accC (Hsero_0388), accC (Hsero_4113); acetyl-CoA carboxylase carboxyl transferase subunit alpha: accA (Hsero_1872); acetyl-CoA carboxylase carboxyl transferase subunit beta: accD (Hsero_3290); acetyl-CoA carboxylase biotin carboxyl carrier protein: accB (Hsero_0389), accB (Hsero_4112).
(2) Malonyl-CoA => Malonyl-[acyl-carrier protein]. Malonyl-CoA + Acyl-carrier protein <=> CoA + Malonyl-[acyl-carrier protein] (R01626, EC 2.3.1.39). Catalysed by [acyl-carrier-protein] S-malonyltransferase: fabD (Hsero_2678), fabD (Hsero_1924).
(3) From the substrate of step 1: Acetyl-CoA => Acetyl-[acyl-carrier protein]. Reaction R01624. No gene is listed for this step.
(4) Acetyl-[acyl-carrier protein] + Malonyl-[acyl-carrier protein] => Acetoacetyl-[acp]. Reaction R04355 (fabF, fabF1), as in step 1 of module M00083.
- Alternative to steps 3-4: Acetyl-CoA + Malonyl-[acyl-carrier protein] => Acetoacetyl-[acp]. Acetyl-CoA + Malonyl-[acyl-carrier protein] <=> Acetoacetyl-[acp] + CoA + CO2 (R10707, EC 2.3.1.180). Catalysed by 3-oxoacyl-[acyl-carrier-protein] synthase III: fabH (Hsero_1923), fabH (Hsero_4208).

Further reactions
- Hexadecanoic acid => Palmitoyl-CoA. ATP + Hexadecanoic acid + CoA <=> AMP + Palmitoyl-CoA + Diphosphate (R01280, EC 6.2.1.3). Catalysed by long-chain-fatty-acid---CoA ligase: fadD (Hsero_3863), fadD (Hsero_2567).
- Acyl-[acyl-carrier protein] + Malonyl-[acyl-carrier protein] => 3-Oxoacyl-[acyl-carrier protein]. Acyl-[acyl-carrier protein] + Malonyl-[acyl-carrier protein] <=> 3-Oxoacyl-[acyl-carrier protein] + CO2 + Acyl-carrier protein (R02768, EC 2.3.1.179, 2.3.1.41). Catalysed by 3-oxoacyl-[acyl-carrier-protein] synthase I: fabF; 3-oxoacyl-[acyl-carrier-protein] synthase II: fabF, fabF1.
- 3-Oxoacyl-[acyl-carrier protein] <=> (3R)-3-Hydroxyacyl-[acyl-carrier protein]. (3R)-3-Hydroxyacyl-[acyl-carrier protein] + NADP+ <=> 3-Oxoacyl-[acyl-carrier protein] + NADPH + H+ (R02767, EC 1.1.1.100). Catalysed by 3-oxoacyl-[acyl-carrier protein] reductase: fabG, phaB, tsaC, Hsero_3897.
- (3R)-3-Hydroxyacyl-[acyl-carrier protein] <=> trans-2,3-Dehydroacyl-[acyl-carrier protein]. (3R)-3-Hydroxyacyl-[acyl-carrier protein] <=> trans-2,3-Dehydroacyl-[acyl-carrier protein] + H2O (R10208, EC 4.2.1.59). Catalysed by 3-hydroxyacyl-[acyl-carrier-protein] dehydratase: fabZ.
- trans-2,3-Dehydroacyl-[acyl-carrier protein] <=> Acyl-[acyl-carrier protein]. Acyl-[acyl-carrier protein] + NAD+ <=> trans-2,3-Dehydroacyl-[acyl-carrier protein] + NADH + H+ (R01403, EC 1.3.1.9). Catalysed by enoyl-[acyl-carrier protein] reductase I: fabI.
- trans-2,3-Dehydroacyl-[acyl-carrier protein] <=> Acyl-[acyl-carrier protein]. Acyl-[acyl-carrier protein] + NADP+ <=> trans-2,3-Dehydroacyl-[acyl-carrier protein] + NADPH + H+ (R01404, EC 1.3.1.10). Catalysed by enoyl-[acyl-carrier protein] reductase I: fabI.
- Hexadecanoyl-[acp] + Malonyl-[acyl-carrier protein] => 3-Oxostearoyl-[acp]. Hexadecanoyl-[acp] + Malonyl-[acyl-carrier protein] <=> 3-Oxostearoyl-[acp] + Acyl-carrier protein + CO2 (R07762, EC 2.3.1.179, 2.3.1.41). Catalysed by 3-oxoacyl-[acyl-carrier-protein] synthase I: fabF; 3-oxoacyl-[acyl-carrier-protein] synthase II: fabF, fabF1.
- 3-Oxostearoyl-[acp] <=> (3R)-3-Hydroxyoctadecanoyl-[acyl-carrier protein]. 3-Oxostearoyl-[acp] + NADPH + H+ <=> (3R)-3-Hydroxyoctadecanoyl-[acyl-carrier protein] + NADP+ (R07763, EC 1.1.1.100). Catalysed by 3-oxoacyl-[acyl-carrier protein] reductase: fabG, phaB, tsaC, Hsero_3897.
- (3R)-3-Hydroxyoctadecanoyl-[acyl-carrier protein] <=> (2E)-Octadecenoyl-[acp]. (3R)-3-Hydroxyoctadecanoyl-[acyl-carrier protein] <=> (2E)-Octadecenoyl-[acp] + H2O (R07764, EC 2.3.1.-, 4.2.1.-). Catalysed by 3-hydroxyacyl-[acyl-carrier-protein] dehydratase: fabZ.
- (2E)-Octadecenoyl-[acp] <=> Octadecanoyl-[acyl-carrier protein]. (2E)-Octadecenoyl-[acp] + NADH + H+ <=> Octadecanoyl-[acyl-carrier protein] + NAD+ (R07765, EC 1.3.1.9). Catalysed by enoyl-[acyl-carrier protein] reductase I: fabI.
- Long-chain fatty acid => Long-chain acyl-CoA. ATP + Long-chain fatty acid + CoA <=> AMP + Diphosphate + Long-chain acyl-CoA (R00390, EC 6.2.1.3). Catalysed by long-chain-fatty-acid---CoA ligase: fadD.

Other genes on the map
- acpP (Hsero_1926): acyl carrier protein [K02078]
- Hsero_3703: acyl carrier protein [K02078]
- Hsero_3704: acyl carrier protein [K02078]
- acpP (Hsero_4209): acyl carrier protein [K02078]

Modules complete in this genome
- beta-Oxidation, acyl-CoA synthesis (M00086)
- Fatty acid biosynthesis, initiation (M00082)
- Fatty acid biosynthesis, elongation (M00083)
